Organism: Mus musculus (translated from human by orthology)

Regulation collected from pathway and interaction resources:
1. Ccl4 (C-C motif chemokine 4) inhibits [this gene product] [HPRD, Wang; PMID 11278300]
2. Cebpb (CCAAT/enhancer-binding protein beta) activates [this gene product] [HPRD, Wang; PMID 9885903]
3. Foxl2 (Forkhead box protein L2) activates [this gene product] [SPIKE; PMID 17360647]
4. Signalling regulators without a cited paper, each activates [this gene product]: Fos, Il12a, Il12b, Il12rb1, Il12rb2, Irf5, Jak2, Jun, Nfkb1, Rela, Tyk2 [Wang]
5. Signalling regulators without a cited paper, each inhibits [this gene product]: Ifng, Il13 [Wang]
6. Rela (Transcription factor p65) induces transcription of [this gene product] [CytReg, ExTRI, KEGG, RegNetwork, TRED, TRRUST, DoRothEA confidence A; PMID 11342414, 11716760, 16982926, 17707233, 22187158]
7. Cebpb (CCAAT/enhancer-binding protein beta) represses transcription of [this gene product] [CytReg, ENCODE-distal, ExTRI, GEREDB, IntAct, DoRothEA confidence D; PMID 19109189, 20702408, 24038085, 9885903]
8. Nfkb1 (Nuclear factor NF-kappa-B p105 subunit) induces transcription of [this gene product] [CytReg, ENCODE-proximal, KEGG, RegNetwork, TRED, TRRUST, DoRothEA confidence A; PMID 11342414, 11716760, 16982926, 17707233]
9. Runx1 induces transcription of [this gene product] [CytReg, ExTRI, SIGNOR, TRRUST, DoRothEA confidence D; PMID 12560229, 12771199, 20506188, 22253733]
10. Irf5 (Interferon regulatory factor 5) represses transcription of [this gene product] [CytReg, ExTRI, KEGG; PMID 12138184, 20483755]
11. Tbx21 (T-box transcription factor TBX21) induces transcription of [this gene product] [CytReg, ExTRI; PMID 16473879, 24006458]
12. Atf3 (Cyclic AMP-dependent transcription factor ATF-3) represses transcription of [this gene product] [CytReg; PMID 26416280]
13. Atf7 represses transcription of [this gene product] [CytReg; PMID 26322480]
14. Bcl6 (B-cell lymphoma 6 protein homolog) represses transcription of [this gene product] [CytReg; PMID 21106671]
15. Cebpa (CCAAT/enhancer-binding protein alpha) induces transcription of [this gene product] [ExTRI, NTNU.Curated, PAZAR, DoRothEA confidence D; PMID 12560229]
16. Creb1 (Cyclic AMP-responsive element-binding protein 1) induces transcription of [this gene product] [CytReg; PMID 24038085]
17. E2f1 (Transcription factor E2F1) induces transcription of [this gene product] [CytReg, TRRUST, DoRothEA confidence D; PMID 17707233]
18. Foxp3 (Forkhead box protein P3) regulates transcription of [this gene product] [HTRIdb; PMID 20554955]
19. Gm28047 represses transcription of [this gene product] [CytReg; PMID 26322480]
20. Irf3 (Interferon regulatory factor 3) represses transcription of [this gene product] [CytReg, ExTRI; PMID 20483755]
21. Irf4 (Interferon regulatory factor 4) induces transcription of [this gene product] [CytReg, ENCODE-proximal; PMID 22698399]
22. Irf7 (Interferon regulatory factor 7) induces transcription of [this gene product] [CytReg; PMID 20483755]
23. Meis1 (Homeobox protein Meis1) represses transcription of [this gene product] [CytReg; PMID 18375036]
24. Stat1 induces transcription of [this gene product] [CytReg, HOCOMOCO, JASPAR, TRRUST, DoRothEA confidence A; PMID 16628196]
25. Transcription factors without a cited paper, each regulates transcription of [this gene product]: Fos [ARACNe-GTEx, KEGG, DoRothEA confidence D]; Foxl2 [TFe, DoRothEA confidence A]
26. Binding partners, no direction known: [this gene product] [HINT, HPRD, IntAct, Lit-BM-17; PMID 10347159, 20959807, 25636406, 27091995, 8077676, 8460127]; Dpp4 [HINT, HPRD; PMID 10961862, 11390394]; Ide [HINT, IntAct, Lit-BM-17; PMID 20959807]; Srgn [HPRD, SPIKE; PMID 8613703, 16713569]; Tgfb1 [Cui2007, HPRD, Wang; PMID 8568261]

Target: Ccl3
Identifier: P10855
Protein name: C-C motif chemokine 3